Phosphatidylinositol phosphate biosynthesis in Klenkia taihuensis

Class: Phospholipid metabolism. Proteins placed by automatic annotation (unreviewed entries).

Member. Genes: SAMN05661030_3686 (A0A1I1T7N2)
  1,2-di-(9Z-octadecenoyl)-sn-glycero-3-cytidine-5'-diphosphate + 1D-myo-inositol 3-phosphate = 1,2-di-(9Z-octadecenoyl)-sn-glycero-3-phospho-(1D-myo-inositol-3-phosphate) + CMP + H(+) [RHEA:61216]
  a CDP-1,2-diacyl-sn-glycerol + 1D-myo-inositol 3-phosphate = a 1,2-diacyl-sn-glycero-3-phospho-(1D-myo-inositol-3-phosphate) + CMP + H(+) [RHEA:60504]
